Organism: Saccharum spontaneum
Source: MapMan bin assignment (PLAZA 5.0)

Genes assigned to this bin (19):
Sspon.01G0028110-1A, Sspon.01G0028110-2C, Sspon.01G0028110-3D, Sspon.01G0048590-1B, Sspon.01G0048590-2D, Sspon.03G0023060-1A, Sspon.03G0023060-2C, Sspon.03G0023060-3D, Sspon.07G0005810-1A, Sspon.07G0005810-3C, Sspon.07G0005810-4D, Sspon.07G0016740-1P, Sspon.07G0016740-2B, Sspon.07G0016740-2P, Sspon.07G0016740-3C, Sspon.07G0016740-4D, Sspon.07G0031840-1C, Sspon.07G0031840-2D, Sspon.07G0036440-1D

MapMan bin: Vesicle trafficking > post-Golgi trafficking > vesicle tethering > RAB-GTPase membrane association > RAB-GDI displacement factor (GDF) activities > B-G-class Rab-GDF protein
Identifier: 22.3.4.4.3.2
Parent bin: Vesicle trafficking > post-Golgi trafficking > vesicle tethering > RAB-GTPase membrane association > RAB-GDI displacement factor (GDF) activities
